EMBL GEMs Bacillus caseinilyticus SP: NAD Metabolism
Organism: Bacillus caseinilyticus SP
4 reactions and 3 genes.
The model file names no subsystems; reactions are grouped by the subsystem or pathway that their identifiers have in BiGG, VMH, KEGG or MetaCyc, so a group may be only a fragment of its pathway.

1. Nicotinamide ribonucleotide phosphohydrolase (NMNHYD), EC 3.1.3.5
   H2O + NMN → Phosphate + N Ribosylnicotinamide C11H15N2O5  (cytosol)
   Genes: WP_090892616.1

2. Purine nucleoside phosphorylase (PNP), EC 2.4.2.1
   Phosphate + N Ribosylnicotinamide C11H15N2O5 ⇌ H+ + Nicotinamide + Alpha-D-Ribose 1-phosphate  (cytosol)
   Genes: WP_090886262.1 or WP_090886840.1

3. Nucleotide phosphatase (NP1), EC 2.4.2.1
   H+ + Nicotinate + Alpha-D-Ribose 1-phosphate → Phosphate + Nicotinate D-ribonucleoside  (cytosol)

4. Nicotinate D-ribonucleotide synthase (ATP) (NICRNS), EC 2.7.1.173
   ATP + Nicotinate D-ribonucleoside → ADP + H+ + Nicotinate D-ribonucleotide  (cytosol)
   Genes: WP_090892616.1